L-valine biosynthesis in Lachnoclostridium phytofermentans ISDg

Class: Amino-acid biosynthesis. Proteins placed by automatic annotation (unreviewed entries).

Sub-pathway: L-valine from pyruvate
Step 1 of 4: acetolactate synthase (EC 2.2.1.6). Genes: Cphy_3021 (A9KQ66), Cphy_3347 (A9KT70)
  2 pyruvate + H(+) = (2S)-2-acetolactate + CO2 [RHEA:25249]
Step 4 of 4: branched-chain-amino-acid transaminase (EC 2.6.1.42). Genes: Cphy_0537 (A9KI90)
  L-isoleucine + 2-oxoglutarate = (S)-3-methyl-2-oxopentanoate + L-glutamate [RHEA:24801]
  L-leucine + 2-oxoglutarate = 4-methyl-2-oxopentanoate + L-glutamate [RHEA:18321]
  L-valine + 2-oxoglutarate = 3-methyl-2-oxobutanoate + L-glutamate [RHEA:24813]
